Phosphatidylethanolamine biosynthesis in Gemmatimonas phototrophica

Class: Phospholipid metabolism. Proteins placed by automatic annotation (unreviewed entries).

Other members. Genes: GEMMAAP_16250 (A0A143BLK7)
